Organism: Pusillibacter faecalis MM59, genome GCF_018408705.1 (Clostridia); 8 of 16 orthologous groups of one pathway present.

- RpoA, DNA-directed RNA polymerase, alpha subunit/40 kD subunit (COG0202): KJS55_RS04685 (WP_187028169.1, 316 aa)
- RpoB, DNA-directed RNA polymerase, beta subunit/140 kD subunit (COG0085): KJS55_RS03160 (WP_213542628.1, 1228 aa)
- RpoC, DNA-directed RNA polymerase, beta' subunit/160 kD subunit (COG0086): KJS55_RS03155 (WP_187032210.1, 1258 aa)
- RpoD, DNA-directed RNA polymerase, sigma subunit (sigma70/sigma32) (COG0568): KJS55_RS04530 (WP_213542786.1, 227 aa), KJS55_RS05050 (WP_228300456.1, 471 aa)
- RpoE, DNA-directed RNA polymerase specialized sigma subunit, sigma24 family (COG1595): KJS55_RS00380 (WP_213542379.1, 152 aa), KJS55_RS00940 (WP_213542471.1, 186 aa), KJS55_RS04110 (WP_187028256.1, 175 aa), KJS55_RS05755 (WP_213542896.1, 162 aa), KJS55_RS06530 (WP_207724297.1, 184 aa), KJS55_RS07020 (WP_213542994.1, 160 aa), KJS55_RS07975 (WP_228300565.1, 172 aa), KJS55_RS08870 (WP_187031526.1, 159 aa), KJS55_RS10685 (WP_213543316.1, 157 aa), KJS55_RS10740 (WP_187029702.1, 202 aa), KJS55_RS10830 (WP_187029847.1, 171 aa), KJS55_RS12035 (WP_213543384.1, 184 aa), KJS55_RS12195 (WP_187030419.1, 163 aa), KJS55_RS12460 (WP_213543419.1, 140 aa), KJS55_RS12975 (WP_118556432.1, 153 aa), KJS55_RS12985 (WP_176256121.1, 137 aa), KJS55_RS14065 (WP_213543590.1, 140 aa), KJS55_RS14690 (WP_187028799.1, 161 aa), KJS55_RS15700 (WP_213543815.1, 156 aa), KJS55_RS15730 (WP_187028408.1, 214 aa), KJS55_RS16330 (WP_283093725.1, 167 aa), KJS55_RS16530 (WP_118033175.1, 144 aa)
- RpoN, DNA-directed RNA polymerase specialized sigma subunit, sigma54 homolog (COG1508): KJS55_RS05180 (WP_213542844.1, 443 aa)
- RpoZ, DNA-directed RNA polymerase, subunit K/omega (COG1758): KJS55_RS15405 (WP_187028536.1, 69 aa)
- FliA, DNA-directed RNA polymerase specialized sigma subunit (COG1191): KJS55_RS04935 (WP_213542822.1, 144 aa), KJS55_RS09850 (WP_187029358.1, 98 aa), KJS55_RS10135 (WP_187029476.1, 288 aa)
Not found in this genome: RpoE (COG3343), RpoEps (COG5503), RpoF (COG1460), RPB5 (COG2012), RPB7 (COG1095), RPB9 (COG1594), RPB11 (COG1761), RPC10 (COG1996)

Pathway or system: RNA polymerase.
